Organism: Serendipita indica DSM 11827. Proteins placed by automatic annotation (unreviewed entries).

Sub-pathway: L-alpha-aminoadipate from 2-oxoglutarate
Step 1 of 5: homocitrate synthase (EC 2.3.3.14). Genes: PIIN_05241 (G4TJ09)
  acetyl-CoA + 2-oxoglutarate + H2O = (2R)-homocitrate + CoA + H(+) [RHEA:12929]
Step 3 of 5: homoaconitate hydratase (EC 4.2.1.36). Genes: PIIN_07300 (G4TPV2)
  (2R,3S)-homoisocitrate = cis-homoaconitate + H2O [RHEA:15485]

Sub-pathway: L-lysine from L-alpha-aminoadipate (fungal route)
Step 1 of 3: L-2-aminoadipate reductase (EC 1.2.1.95); L-aminoadipate-semialdehyde dehydrogenase (EC 1.2.1.31). Genes: PIIN_03464 (G4TE09)
  (S)-2-amino-6-oxohexanoate + AMP + diphosphate + NADP(+) = L-2-aminoadipate + NADPH + ATP + H(+) [RHEA:46936]
  (S)-2-amino-6-oxohexanoate + NAD(+) + H2O = L-2-aminoadipate + NADH + 2 H(+) [RHEA:12308]
  (S)-2-amino-6-oxohexanoate + NADP(+) + H2O = L-2-aminoadipate + NADPH + 2 H(+) [RHEA:12304]
Step 3 of 3: saccharopine dehydrogenase (NAD(+), L-lysine-forming) (EC 1.5.1.7). Genes: PIIN_07322 (G4TPX4)
  L-saccharopine + NAD(+) + H2O = L-lysine + 2-oxoglutarate + NADH + H(+) [RHEA:12440]

Pathway: L-lysine biosynthesis via AAA pathway (amino-acid biosynthesis) in Serendipita indica DSM 11827.
